Flagellar assembly - Pseudomonas nitroreducens
KEGG pathway pnt02040
Organism: Pseudomonas nitroreducens (Prokaryotes > Bacteria > other Gammaproteobacteria > Pseudomonas)
Derived from the reference map by orthology, which does not show that the pathway is active here.
Class: Cellular Processes > Cell motility

Genes:
- G5B91_01440: flagellar hook-basal body complex protein FliE [K02408]
- fliE (G5B91_23115): flagellar hook-basal body complex protein FliE [K02408]
- fliF (G5B91_01445): flagellar M-ring protein FliF [K02409]
- fliF (G5B91_23110): flagellar basal body M-ring protein FliF [K02409]
- fliG (G5B91_01450): flagellar motor switch protein FliG [K02410]
- fliG (G5B91_23105): flagellar motor switch protein FliG [K02410]
- G5B91_01455: flagellar assembly protein H [K02411]
- fliH (G5B91_23100): flagellar assembly protein FliH [K02411]
- fliI (G5B91_01460): flagellar protein export ATPase FliI [K02412; EC 7.4.2.8]
- fliI (G5B91_23095): flagellar protein export ATPase FliI [K02412; EC 7.4.2.8]
- fliJ (G5B91_23090): flagella biosynthesis chaperone FliJ [K02413]
- G5B91_01495: flagellar hook-length control protein FliK [K02414]
- G5B91_23000: flagellar hook-length control protein FliK [K02414]
- G5B91_01500: flagellar basal body-associated FliL family protein [K02415]
- fliL (G5B91_01945): flagellar basal body-associated protein FliL [K02415]
- fliL (G5B91_22995): flagellar basal body-associated protein FliL [K02415]
- G5B91_01430: hypothetical protein [K02416]
- fliM (G5B91_22990): flagellar motor switch protein FliM [K02416]
- G5B91_01425: flagellar motor switch protein FliN [K02417]
- fliN (G5B91_22985): flagellar motor switch protein FliN [K02417]
- fliO (G5B91_22980): flagellar biosynthetic protein FliO [K02418]
- fliP (G5B91_01420): flagellar type III secretion system pore protein FliP [K02419]
- fliP (G5B91_22975): flagellar type III secretion system pore protein FliP [K02419]
- G5B91_01415: flagellar biosynthetic protein FliQ [K02420]
- fliQ (G5B91_22970): flagellar biosynthesis protein FliQ [K02420]
- fliR (G5B91_01410): flagellar biosynthetic protein FliR [K02421]
- fliR (G5B91_22965): flagellar type III secretion system protein FliR [K02421]
- G5B91_01400: flagellar biosynthesis protein FlhA [K02400]
- flhA (G5B91_22940): flagellar biosynthesis protein FlhA [K02400]
- flhB (G5B91_01405): flagellar type III secretion system protein FlhB [K02401]
- flhB (G5B91_22960): flagellar type III secretion system protein FlhB [K02401]
- flgA (G5B91_01565): flagellar basal body P-ring formation protein FlgA [K02386]
- flgA (G5B91_10150): flagellar basal body P-ring formation protein FlgA [K02386]
- flgB (G5B91_01570): flagellar basal body rod protein FlgB [K02387]
- flgB (G5B91_23230): flagellar basal body rod protein FlgB [K02387]
- flgC (G5B91_01575): flagellar basal body rod protein FlgC [K02388]
- flgC (G5B91_23225): flagellar basal body rod protein FlgC [K02388]
- flgD (G5B91_01580): flagellar hook assembly protein FlgD [K02389]
- flgD (G5B91_23220): flagellar hook assembly protein FlgD [K02389]
- flaE (G5B91_01585): flagellar basal body protein FlaE [K02390]
- G5B91_23215: flagellar hook protein FlgE [K02390]
- G5B91_01590: flagellar basal body rod protein FlgF [K02391]
- flgF (G5B91_23210): flagellar basal-body rod protein FlgF [K02391]
- flgG (G5B91_01595): flagellar basal-body rod protein FlgG [K02392]
- flgG (G5B91_23205): flagellar basal-body rod protein FlgG [K02392]
- flgH (G5B91_01600): flagellar basal body L-ring protein FlgH [K02393]
- flgH (G5B91_23200): flagellar basal body L-ring protein FlgH [K02393]
- G5B91_01605: flagellar basal body P-ring protein FlgI [K02394]
- G5B91_23195: flagellar basal body P-ring protein FlgI [K02394]
- flgJ (G5B91_23190): flagellar assembly peptidoglycan hydrolase FlgJ [K02395]
- flgK (G5B91_01615): flagellar hook-associated protein FlgK [K02396]
- flgK (G5B91_23185): flagellar hook-associated protein FlgK [K02396]
- flgL (G5B91_01620): flagellar hook-associated protein 3 [K02397]
- G5B91_23180: flagellar hook-associated protein 3 [K02397]
- G5B91_08430: OmpA family protein [K21218]
- G5B91_01530: Lateral flagellin [K02406]
- G5B91_23160: flagellin [K02406]
- fliD (G5B91_01480): flagellar filament capping protein FliD [K02407]
- fliD (G5B91_23150): flagellar filament capping protein FliD [K02407]
- fliS (G5B91_01485): flagellar export chaperone FliS [K02422]
- fliS (G5B91_23145): flagellar export chaperone FliS [K02422]
- G5B91_23140: flagellar protein FliT [K02423]
- motA (G5B91_01510): flagellar motor stator protein MotA [K02556]
- G5B91_22900: flagellar motor protein [K02556]
- motA (G5B91_29480): flagellar motor stator protein MotA [K02556]
- G5B91_01515: OmpA family protein [K02557]
- motD (G5B91_22895): flagellar motor protein MotD [K02557]
- motB (G5B91_29475): flagellar motor protein MotB [K02557]
- flgM (G5B91_01470): flagellar biosynthesis anti-sigma factor FlgM [K02398]
- flgM (G5B91_10145): flagellar biosynthesis anti-sigma factor FlgM [K02398]
- G5B91_01475: flagellar protein FlgN [K02399]
- G5B91_10140: flagellar protein FlgN [K02399]
- tcyJ (G5B91_24825): cystine ABC transporter substrate-binding protein [K02424]
- rpoD (G5B91_02960): RNA polymerase sigma factor RpoD [K03086]
- G5B91_23135: sigma-54-dependent Fis family transcriptional regulator [K10941]
- G5B91_05840: RNA polymerase factor sigma-54 [K03092]
- G5B91_01435: sigma-54-dependent Fis family transcriptional regulator [K10943]
- G5B91_23125: sigma-54-dependent Fis family transcriptional regulator [K10943]
- G5B91_01505: FliA/WhiG family RNA polymerase sigma factor [K02405]
- G5B91_22925: RNA polymerase sigma factor FliA [K02405]

Related pathways:
- Bacterial chemotaxis; Bacterial secretion system
